Organism: Mycetocola tolaasinivorans. Proteins placed by automatic annotation (unreviewed entries).

Sub-pathway: UDP from UMP (UMPK route)
Step 1 of 1: UMP kinase (EC 2.7.4.22). Genes: pyrH (D9V32_11425, A0A3L7A3V4)
  UMP + ATP = UDP + ADP [RHEA:24400]

Sub-pathway: CTP from UDP
Step 2 of 2: CTP synthase (glutamine hydrolyzing) (EC 6.3.4.2). Genes: pyrG (D9V32_14490, A0A3L6ZZI9)
  UTP + L-glutamine + ATP + H2O = CTP + L-glutamate + ADP + phosphate + 2 H(+) [RHEA:26426]
  L-glutamine + H2O = L-glutamate + NH4(+) [RHEA:15889]
  UTP + NH4(+) + ATP = CTP + ADP + phosphate + 2 H(+) [RHEA:16597]

Pathway: CTP biosynthesis via de novo pathway (pyrimidine metabolism) in Mycetocola tolaasinivorans.
